Organism: Kaistia hirudinis. Proteins placed by automatic annotation (unreviewed entries).

Sub-pathway: (S)-allantoin from urate
Step 3 of 3: 2-oxo-4-hydroxy-4-carboxy-5-ureidoimidazoline decarboxylase (EC 4.1.1.97). Genes: GGR25_000586 (A0A840AKJ8)
  5-hydroxy-2-oxo-4-ureido-2,5-dihydro-1H-imidazole-5-carboxylate + H(+) = (S)-allantoin + CO2 [RHEA:26301]

Pathway: urate degradation (purine metabolism) in Kaistia hirudinis.
